One subsystem of EMBL GEMs Andreesenia angusta DSM 1989, a genome-scale metabolic model of Andreesenia angusta DSM 1989: 3 reactions and 3 genes.
The model file names no subsystems; reactions are grouped by the subsystem or pathway that their identifiers have in BiGG, VMH, KEGG or MetaCyc, so a group may be only a fragment of its pathway.

1. Nicotinate-mononucleotide adenylyltransferase, EC 6.3.5.1
   ATP + Deamino-NAD+ + L-Glutamine + H2O => AMP + L-Glutamate + H+ + Nicotinamide adenine dinucleotide + Diphosphate  (cytosol)
   Genes: WP_071062719.1

2. Nicotinamide ribonucleotide phosphohydrolase, EC 3.1.3.5
   H2O + NMN => Phosphate + N Ribosylnicotinamide C11H15N2O5  (cytosol)
   Genes: WP_084655908.1

3. Purine nucleoside phosphorylase, EC 2.4.2.1
   Phosphate + N Ribosylnicotinamide C11H15N2O5 <=> H+ + Nicotinamide + Alpha-D-Ribose 1-phosphate  (cytosol)
   Genes: WP_071061843.1

Genes: WP_071062719.1, WP_084655908.1, WP_071061843.1

Subsystem: NAD Metabolism